# Coenzyme metabolism > tetrapyrrol biosynthesis > 5-aminolevulinic acid formation

Organism: Allium sativum
Source: MapMan bin assignment (PLAZA 5.0)

Coenzyme metabolism > tetrapyrrol biosynthesis > 5-aminolevulinic acid formation > glutamyl-tRNA synthetase (GluRS) (4):
- Asa0G04163
- Asa8G05065
- Asa3G00016
- Asa0G04162

Coenzyme metabolism > tetrapyrrol biosynthesis > 5-aminolevulinic acid formation > glutamyl-tRNA reductase (2):
Asa6G04338, Asa6G05589

Coenzyme metabolism > tetrapyrrol biosynthesis > 5-aminolevulinic acid formation > glutamyl-tRNA reductase regulation (8):
- Asa1G01827
- Asa2G05930
- Asa2G06819
- Asa4G00447
- Asa4G00901
- Asa4G04465
- Asa5G03502
- Asa6G06384

Coenzyme metabolism > tetrapyrrol biosynthesis > 5-aminolevulinic acid formation > glutamate-1-semialdehyde-2,1-aminomutase (2):
- Asa5G01384
- Asa5G03017

Identifier: 7.12.1
Parent bin: Coenzyme metabolism > tetrapyrrol biosynthesis
Child terms with annotated genes: Coenzyme metabolism > tetrapyrrol biosynthesis > 5-aminolevulinic acid formation > glutamyl-tRNA synthetase (GluRS) (4); Coenzyme metabolism > tetrapyrrol biosynthesis > 5-aminolevulinic acid formation > glutamyl-tRNA reductase (2); Coenzyme metabolism > tetrapyrrol biosynthesis > 5-aminolevulinic acid formation > glutamyl-tRNA reductase regulation (8); Coenzyme metabolism > tetrapyrrol biosynthesis > 5-aminolevulinic acid formation > glutamate-1-semialdehyde-2,1-aminomutase (2)
